Fatty Acid Metabolism in Monashia flava MUSC 78
Subsystem of EMBL GEMs Monashia flava MUSC 78, a genome-scale metabolic model of Monashia flava MUSC 78. It holds 4 reactions and 2 genes.
The model file names no subsystems; reactions are grouped by the subsystem or pathway that their identifiers have in BiGG, VMH, KEGG or MetaCyc, so a group may be only a fragment of its pathway.

reaction | equation | compartment | EC | gene rule | PMID
DESAT16: Palmitoyl CoA desaturase  n C160CoA   n C161CoA | H+ + NADPH + O2 + Palmitoyl-CoA (n-C16:0CoA) -> 2 H2O + Hexadecenoyl-CoA (n-C16:1CoA) + NADP+ | cytosol | 1.14.19.1 | WP_076263400.1 | -
FAS140: Fatty acid synthase  n C140 | Dodecanoate (n-C12:0) + 3 H+ + Malonyl-CoA + 2 NADPH -> CO2 + CoA + H2O + 2 NADP+ + Tetradecanoate (n-C14:0) | cytosol | 2.3.1.85 | WP_076261141.1 | -
PLIPA1E160 | H2O + Phosphatidylethanolamine (dihexadecanoyl, n-C16:0) -> 2-Acyl-sn-glycero-3-phosphoethanolamine (n-C16:0) + H+ + Hexadecanoate (n-C16:0) | cytosol | 3.1.1.32 | - | -
PLIPA1E180 | H2O + Phosphatidylethanolamine (dioctadecanoyl, n-C18:0) -> 2-Acyl-sn-glycero-3-phosphoethanolamine (n-C18:0) + H+ + Octadecanoate (n-C18:0) | cytosol | 3.1.1.32 | - | -